Matk
Organism: Mus musculus (translated from human by orthology)
Identifier: D3Z4T5

Regulation collected from pathway and interaction resources:
1. Erbb2 (Receptor tyrosine-protein kinase erbB-2) acts on Matk [DOMINO, HINT, HPRD, Lit-BM-17, PhosphoPoint, SPIKE, Wang; PMID 16273093, 12122014, 9461599]
2. Kit (Mast/stem cell growth factor receptor Kit) acts on Matk [BioGRID, CancerCellMap, Cui2007, HINT, HPRD, NetPath, PhosphoPoint, SPIKE, Wang; PMID 9038210, 7536744, 10022833]
3. Lyn (Tyrosine-protein kinase Lyn) acts on Matk [HPRD, PhosphoPoint; PMID 1722201, 9171348]
4. Ntrk1 (High affinity nerve growth factor receptor) activates Matk [HPRD, KEGG, Lit-BM-17, PhosphoPoint, SignaLink3, Wang; PMID 10329710, 23331499]
5. Src (Proto-oncogene tyrosine-protein kinase Src) acts on Matk [HPRD, PhosphoPoint, SPIKE; PMID 7530249, 16189514]
6. Atm (Serine-protein kinase ATM) acts on Matk [SPIKE; PMID 17525332]
7. Myc (Myc proto-oncogene protein) activates Matk [SPIKE; PMID 17093053]
8. Signalling regulators without a cited paper, each activates Matk: Kitlg [Wang]
9. Binding partners, no direction known: Lrrk2 [IntAct, Lit-BM-17; PMID 24510904, 24947832]